3,4-dihydroxybenzoate biosynthesis in Fusarium gaditjirri

Class: Aromatic compound metabolism. Proteins placed by automatic annotation (unreviewed entries).

Sub-pathway: 3,4-dihydroxybenzoate from 3-dehydroquinate
Step 1 of 2: 3-dehydroquinate dehydratase (EC 4.2.1.10). Genes: qutE (FGADI_9332, A0A8H4WSM9)
  3-dehydroquinate = 3-dehydroshikimate + H2O [RHEA:21096]
